# Vesicle trafficking > exocytic trafficking > secretory vesicle trafficking > ECHIDNA-YIP trafficking complex > component YIP5

Organism: Helianthus annuus
Source: MapMan bin assignment (PLAZA 5.0)

Genes assigned to this bin (2):
- HanXRQChr14g0448761
- HanXRQChr15g0473061

Identifier: 22.5.3.2.3
Parent bin: Vesicle trafficking > exocytic trafficking > secretory vesicle trafficking > ECHIDNA-YIP trafficking complex
